# Folate transport and metabolism - Pseudoprevotella muciniphila
KEGG pathway alq04981
Organism: Pseudoprevotella muciniphila (Prokaryotes > Bacteria > Bacteroidota > Pseudoprevotella)
Projected from a reference pathway through KEGG orthologs, so not all of it need apply to this organism.
Class: Organismal Systems > Digestive system

[Genes]
C7Y71_002815: 5-formyltetrahydrofolate cyclo-ligase [K01934; EC 6.3.3.2]
C7Y71_010640: dihydrofolate reductase [K00287; EC 1.5.1.3]
C7Y71_010835: serine hydroxymethyltransferase [K00600; EC 2.1.2.1]
C7Y71_000205: thymidylate synthase [K00560; EC 2.1.1.45]
C7Y71_008525: thymidylate synthase [K00560; EC 2.1.1.45]
C7Y71_010645: thymidylate synthase [K00560; EC 2.1.1.45]
metH (C7Y71_011280): methionine synthase [K00548; EC 2.1.1.13]
